RNA biosynthesis > organelle machinery > RNA polymerase activities
Cucumis sativus L., MapMan bin assignment (PLAZA 5.0)

Identifier: 15.6.1
Parent bin: RNA biosynthesis > organelle machinery
Child terms with annotated genes: RNA biosynthesis > organelle machinery > RNA polymerase activities > nuclear-encoded organellar RNA polymerase (NEP) (3); RNA biosynthesis > organelle machinery > RNA polymerase activities > plastid-encoded RNA polymerase (PEP) complex (26)

RNA biosynthesis > organelle machinery > RNA polymerase activities > nuclear-encoded organellar RNA polymerase (NEP) (3):
CsaV3_2G007670, CsaV3_5G033550, CsaV3_5G038780

RNA biosynthesis > organelle machinery > RNA polymerase activities > plastid-encoded RNA polymerase (PEP) complex (26):
- CsaV3_1G000740
- CsaV3_1G008120
- CsaV3_1G010060
- CsaV3_1G039270
- CsaV3_1G044940
- CsaV3_3G001150
- CsaV3_3G011080
- CsaV3_3G019730
- CsaV3_3G034260
- CsaV3_4G001870
- CsaV3_4G004420
- CsaV3_4G025900
- CsaV3_4G028270
- CsaV3_4G031430
- CsaV3_5G002730
- CsaV3_5G018920
- CsaV3_5G019980
- CsaV3_5G031830
- CsaV3_5G031870
- CsaV3_6G016590
- CsaV3_6G035850
- CsaV3_6G052070
- CsaV3_7G003350
- CsaV3_7G010020
- CsaV3_7G026830
- CsaV3_UNG224650
